One subsystem of YL32 (AGStecher/OMM12-Resource), a genome-scale metabolic model of Enterocloster clostridioformis: 10 reactions and 9 genes.

- L-Glutamate ⇌ D-Glutamate in the cytosol. glutamate racemase (EC 5.1.1.3), encoded by QQQ98225_1.
- ATP + D-Glutamate + UDP-N-acetylmuramoyl-L-alanine → Phosphate + H+ + ADP + UDP-N-acetylmuramoyl-L-alanyl-D-glutamate in the cytosol. UDP-N-acetylmuramoyl-L-alanine:D-glutamate ligase(ADP-forming) (EC 6.3.2.9), encoded by QQR01211_1.
- ATP + meso-2,6-Diaminopimelate + UDP-N-acetylmuramoyl-L-alanyl-D-glutamate → Phosphate + H+ + ADP + UDP-N-acetylmuramoyl-L-alanyl-D-gamma-glutamyl-meso-2-6-diaminopimelate in the cytosol. UDP-N-acetylmuramoyl-L-alanyl-D-glutamate:(L)-meso-2,6-diaminoheptanedioate gamma-ligase (ADP-forming) (EC 6.3.2.13), encoded by QQR00358_1.
- ATP + Ala-Ala + UDP-N-acetylmuramoyl-L-alanyl-D-gamma-glutamyl-meso-2-6-diaminopimelate → Phosphate + H+ + ADP + UDP-N-acetylmuramoyl-L-alanyl-D-glutamyl-6-carboxy-L-lysyl-D-alanyl- D-alanine in the cytosol. UDP-N-acetylmuramoyl-L-alanyl-D-glutamyl-meso-2,6-diaminoheptanedioate:D-alanyl-D-alanine ligase(ADP-forming) (EC 6.3.2.10), encoded by QQR00359_1.
- Phosphoenolpyruvate + UDP-N-acetylglucosamine → Phosphate + UDP-N-acetylglucosamine enolpyruvate in the cytosol. Phosphoenolpyruvate:UDP-N-acetyl-D-glucosamine 1-carboxyvinyl-transferase (EC 2.5.1.7), encoded by QQR01209_1 or QQR03845_1.
- H+ + NADH + UDP-N-acetylglucosamine enolpyruvate → NAD + UDP-MurNAc in the cytosol. UDP-N-acetylmuramate:NADP+ oxidoreductase (EC 1.3.1.98, 1.1.1.158), encoded by QQR00097_1.
- ATP + L-Alanine + UDP-MurNAc → Phosphate + H+ + ADP + UDP-N-acetylmuramoyl-L-alanine in the cytosol. UDP-N-acetylmuramate:L-alanine ligase (ADP-forming) (EC 6.3.2.8), encoded by QQR04084_1.
- H+ + NADPH + UDP-N-acetylglucosamine enolpyruvate → NADP + UDP-MurNAc in the cytosol. UDP-N-acetylmuramate:NADP+ oxidoreductase (EC 1.3.1.98, 1.1.1.158), encoded by QQR00097_1.
- ATP + 2 D-Alanine → Phosphate + H+ + ADP + Ala-Ala in the cytosol. D-AlanineD-Alanine ligase (ADP-forming) (EC 6.3.2.4), encoded by QQQ98806_1.
- ATP + Ala-Ala + UDP-N-acetylmuramoyl-L-alanyl-D-glutamyl-L-lysine → Phosphate + H+ + ADP + UDP-N-acetylmuramoyl-L-alanyl-D-glutamyl-L-lysyl-D-alanyl-D-alanine in the cytosol. UDP-N-acetylmuramoyl-L-alanyl-D-glutamyl-L-lysine:alanyl-D-alanine ligase (ADP-forming) (EC 6.3.2.10), encoded by QQR00359_1.

Subsystem: UDP-N-acetylmuramoyl-pentapeptide biosynthesis I (meso-diaminopimelate containing)